Organism: Apophysomyces ossiformis. Proteins placed by automatic annotation (unreviewed entries).

Sub-pathway: (R)-mevalonate from acetyl-CoA
Step 3 of 3: hydroxymethylglutaryl-CoA reductase (NADPH) (EC 1.1.1.34). Genes: HMG1_1 (EC973_000348, A0A8H7ENV9), HMG1_3 (EC973_008065, A0A8H7EQK6), HMG1_2 (EC973_005837, A0A8H7ERZ6)
  (R)-mevalonate + 2 NADP(+) + CoA = (3S)-3-hydroxy-3-methylglutaryl-CoA + 2 NADPH + 2 H(+) [RHEA:15989]

Pathway: (R)-mevalonate biosynthesis (metabolic intermediate biosynthesis) in Apophysomyces ossiformis.
